EMBL GEMs Enterovibrio coralii CAIM 912: Pentose phosphate pathway
Organism: Enterovibrio coralii CAIM 912
13 reactions and 12 genes.
The model file names no subsystems; reactions are grouped by the subsystem or pathway that their identifiers have in BiGG, VMH, KEGG or MetaCyc, so a group may be only a fragment of its pathway.

1. Glucose 6-phosphate dehydrogenase, EC 1.1.1.49
   D-Glucose 6-phosphate + NADP+ ⇌ 6-phospho-D-glucono-1,5-lactone + H+ + NADPH  (cytosol)
   Genes: WP_067410629.1

2. 6-phosphogluconolactonase, EC 3.1.1.31
   6-phospho-D-glucono-1,5-lactone + H2O → 6-Phospho-D-gluconate + H+  (cytosol)
   Genes: WP_067410632.1

3. 6-phosphogluconate dehydratase, EC 4.2.1.12
   6-Phospho-D-gluconate → 2-Dehydro-3-deoxy-D-gluconate 6-phosphate + H2O  (cytosol)

4. 2-dehydro-3-deoxy-phosphogluconate aldolase, EC 4.1.2.55
   2-Dehydro-3-deoxy-D-gluconate 6-phosphate → Glyceraldehyde 3-phosphate + Pyruvate  (cytosol)
   Genes: WP_067411859.1 or WP_067417559.1

5. Transaldolase, EC 2.2.1.2
   Glyceraldehyde 3-phosphate + Sedoheptulose 7-phosphate ⇌ D-Erythrose 4-phosphate + D-Fructose 6-phosphate  (cytosol)
   Genes: WP_067419318.1

6. Sedoheptulose 1,7-bisphosphate D-glyceraldehyde-3-phosphate-lyase, EC 4.1.2.13
   Sedoheptulose 1,7-bisphosphate ⇌ Dihydroxyacetone phosphate + D-Erythrose 4-phosphate  (cytosol)
   Genes: WP_067409837.1 or WP_067419602.1

7. Transketolase, EC 2.2.1.1
   D-Erythrose 4-phosphate + D-Xylulose 5-phosphate ⇌ D-Fructose 6-phosphate + Glyceraldehyde 3-phosphate  (cytosol)
   Genes: WP_067419423.1 and WP_067419424.1

8. Transketolase, EC 2.2.1.1
   Alpha-D-Ribose 5-phosphate + D-Xylulose 5-phosphate ⇌ Glyceraldehyde 3-phosphate + Sedoheptulose 7-phosphate  (cytosol)
   Genes: WP_067419423.1 and WP_067419424.1

9. Phosphofructokinase (s7p), EC 2.7.1.11
   ATP + Sedoheptulose 7-phosphate → ADP + H+ + Sedoheptulose 1,7-bisphosphate  (cytosol)
   Genes: WP_067412721.1

10. Glucose 6 phosphate isomerase, EC 5.3.1.9
   D-Glucose 6-phosphate ⇌ Beta D glucose 6 phosphate  (cytosol)

11. Beta-D-Glucose-6-phosphate NADP+ 1-oxoreductase, EC 1.1.1.49
   NADP+ + Beta D glucose 6 phosphate → 6-phospho-D-glucono-1,5-lactone + H+ + NADPH  (cytosol)
   Genes: WP_067410629.1

12. Ribose-5-phosphate isomerase, EC 5.3.1.6
   Alpha-D-Ribose 5-phosphate ⇌ D-Ribulose 5-phosphate  (cytosol)
   Genes: WP_067419635.1

13. Ribulose 5-phosphate 3-epimerase, EC 5.1.3.1
   D-Ribulose 5-phosphate ⇌ D-Xylulose 5-phosphate  (cytosol)
   Genes: WP_067412316.1

Genes: WP_067411859.1, WP_067417559.1, WP_067409837.1, WP_067419602.1, WP_067410629.1, WP_067412721.1, WP_067410632.1, WP_067412316.1, WP_067419635.1, WP_067419318.1, WP_067419423.1, WP_067419424.1